Protoporphyrin-IX biosynthesis in Marinobacter profundi

Class: Porphyrin-containing compound metabolism. Proteins placed by automatic annotation (unreviewed entries).

Sub-pathway: 5-aminolevulinate from L-glutamyl-tRNA(Glu)
Step 1 of 2: glutamyl-tRNA reductase (EC 1.2.1.70). Genes: hemA (CLH61_11425, A0A2G1UKF0)
  (S)-4-amino-5-oxopentanoate + tRNA(Glu) + NADP(+) = L-glutamyl-tRNA(Glu) + NADPH + H(+) [RHEA:12344]
Step 2 of 2: glutamate-1-semialdehyde 2,1-aminomutase (EC 5.4.3.8). Genes: hemL (CLH61_13170, A0A2G1UJN9)
  (S)-4-amino-5-oxopentanoate = 5-aminolevulinate [RHEA:14265]

Sub-pathway: coproporphyrinogen-III from 5-aminolevulinate
Step 1 of 4: porphobilinogen synthase (EC 4.2.1.24). Genes: CLH61_14365 (A0A2G1UI49)
  2 5-aminolevulinate = porphobilinogen + 2 H2O + H(+) [RHEA:24064]
Step 2 of 4: hydroxymethylbilane synthase (EC 2.5.1.61). Genes: hemC (CLH61_12670, A0A2G1UJF1)
  4 porphobilinogen + H2O = hydroxymethylbilane + 4 NH4(+) [RHEA:13185]
Step 3 of 4: uroporphyrinogen-III synthase (EC 4.2.1.75). Genes: CLH61_12665 (A0A2G1UJG2)
  hydroxymethylbilane = uroporphyrinogen III + H2O [RHEA:18965]
Step 4 of 4: uroporphyrinogen decarboxylase (EC 4.1.1.37). Genes: hemE (CLH61_15530, A0A2G1UHQ4)
  uroporphyrinogen III + 4 H(+) = coproporphyrinogen III + 4 CO2 [RHEA:19865]

Sub-pathway: protoporphyrinogen-IX from coproporphyrinogen-III (AdoMet route)
Step 1 of 1: coproporphyrinogen dehydrogenase (EC 1.3.98.3). Genes: hemN (CLH61_06750, A0A2G1UMV2)
  coproporphyrinogen III + 2 S-adenosyl-L-methionine = protoporphyrinogen IX + 2 5'-deoxyadenosine + 2 L-methionine + 2 CO2 [RHEA:15425]

Sub-pathway: protoporphyrinogen-IX from coproporphyrinogen-III (O2 route)
Step 1 of 1: coproporphyrinogen oxidase (EC 1.3.3.3). Genes: hemF (CLH61_08655, A0A2G1UL63)
  coproporphyrinogen III + O2 + 2 H(+) = protoporphyrinogen IX + 2 CO2 + 2 H2O [RHEA:18257]

Sub-pathway: protoporphyrin-IX from protoporphyrinogen-IX
Step 1 of 1. Genes: CLH61_13185 (A0A2G1UJR5)
  protoporphyrinogen IX + 3 A = protoporphyrin IX + 3 AH2 [RHEA:62000]
